Organism: Nocardioides eburneiflavus. Proteins placed by automatic annotation (unreviewed entries).

Sub-pathway: (S)-dihydroorotate from bicarbonate
Step 1 of 3: carbamoyl-phosphate synthase (glutamine-hydrolyzing) (EC 6.3.5.5); glutaminase (EC 3.5.1.2). Genes: carA (EXE59_17875, A0A4Z1CIA4)
  hydrogencarbonate + L-glutamine + 2 ATP + H2O = carbamoyl phosphate + L-glutamate + 2 ADP + phosphate + 2 H(+) [RHEA:18633]
  L-glutamine + H2O = L-glutamate + NH4(+) [RHEA:15889]
Step 1 of 3: carbamoyl-phosphate synthase (glutamine-hydrolyzing) (EC 6.3.5.5); carbamoyl-phosphate synthase (ammonia) (EC 6.3.4.16). Genes: carB (EXE59_17880, A0A4Z1CHK0)
  hydrogencarbonate + L-glutamine + 2 ATP + H2O = carbamoyl phosphate + L-glutamate + 2 ADP + phosphate + 2 H(+) [RHEA:18633]
  hydrogencarbonate + NH4(+) + 2 ATP = carbamoyl phosphate + 2 ADP + phosphate + 2 H(+) [RHEA:18029]
Step 2 of 3: aspartate carbamoyltransferase (EC 2.1.3.2). Genes: pyrB (EXE59_17835, A0A4Z1CMR7)
  carbamoyl phosphate + L-aspartate = N-carbamoyl-L-aspartate + phosphate + H(+) [RHEA:20013]
Step 3 of 3: dihydroorotase (EC 3.5.2.3). Genes: pyrC (EXE59_17840, A0A4Z1CLA6)
  (S)-dihydroorotate + H2O = N-carbamoyl-L-aspartate + H(+) [RHEA:24296]

Sub-pathway: orotate from (S)-dihydroorotate (quinone route)
Step 1 of 1: dihydroorotate dehydrogenase (quinone) (EC 1.3.5.2). Genes: pyrD (EXE59_17885, A0A4Z1CMR8)
  (S)-dihydroorotate + a quinone = orotate + a quinol [RHEA:30187]

Sub-pathway: UMP from orotate
Step 1 of 2: orotate phosphoribosyltransferase (EC 2.4.2.10). Genes: pyrE (EXE59_06355, A0A4Z1C3L3)
  orotidine 5'-phosphate + diphosphate = orotate + 5-phospho-alpha-D-ribose 1-diphosphate [RHEA:10380]
Step 2 of 2: orotidine-5'-phosphate decarboxylase (EC 4.1.1.23). Genes: pyrF (EXE59_17900, A0A4Z1C7S8)
  orotidine 5'-phosphate + H(+) = UMP + CO2 [RHEA:11596]

Not placed at a step:
Other members. Genes: EXE59_17895 (A0A4Z1BWD9)

Pathway: UMP biosynthesis via de novo pathway (pyrimidine metabolism) in Nocardioides eburneiflavus.
